# Redox homeostasis > glutathione-based redox regulation > glutathione S-transferase activities > class theta glutathione S-transferase

Organism: Erigeron canadensis
Source: MapMan bin assignment (PLAZA 5.0)

Genes assigned to this bin (3):
- ECA233G0711
- ECA233G2591
- ECA233G3838

Identifier: 10.3.3.2
Parent bin: Redox homeostasis > glutathione-based redox regulation > glutathione S-transferase activities
